Glycosylphosphatidylinositol (GPI)-anchor biosynthesis - Durio zibethinus (durian)
KEGG pathway dzi00563
Organism: Durio zibethinus (durian) (Eukaryotes > Plants > Eudicots > Mallow family)
The steps and any description are KEGG's general ones. This genome's genes are matched to them by orthology.
Class: Metabolism > Glycan biosynthesis and metabolism

Cell surface proteins can be attached to the cell membrane via the glycolipid structure called glycosylphosphatidylinositol (GPI) anchor. Hundreds of GPI-anchored proteins have been identified in many eukaryotes ranging from protozoa and fungi to mammals. All protein-linked GPI anchors share a common core structure, characterized by the substructure Man (a1-4) GlcN (a1-6) myo-inositol-1P-lipid. Biosynthesis of GPI anchors proceeds in three stages: (i) preassembly of a GPI precursor in the ER membrane, (ii) attachment of the GPI to the C-terminus of a newly synthesized protein in the lumen of the ER, and (iii) lipid remodeling and/or carbohydrate side-chain modifications in the ER and the Golgi. Defects of GPI anchor biosynthesis gene result in a genetic disorder, paroxysmal nocturnal hemoglobinuria.

## GPI-anchor biosynthesis, core oligosaccharide (module M00065, partly present)
1. 1-Phosphatidyl-D-myo-inositol => (GlcNAc)1 (Ino-P)1. UDP-N-acetyl-D-glucosamine + 1-Phosphatidyl-D-myo-inositol <=> UDP + G00143 (R05916, EC 2.4.1.198). Catalysed by phosphatidylinositol N-acetylglucosaminyltransferase subunit A: SETH2 (111303538); phosphatidylinositol N-acetylglucosaminyltransferase subunit H: 111292741; phosphatidylinositol N-acetylglucosaminyltransferase subunit C: SETH1 (111306763); phosphatidylinositol N-acetylglucosaminyltransferase subunit Q: 111279992; phosphatidylinositol N-acetylglucosaminyltransferase subunit P: 111305693; dolichol phosphate-mannose biosynthesis regulatory protein: 111286252.
2. (GlcNAc)1 (Ino-P)1 => (GlcN)1 (Ino-P)1. G00143 + H2O <=> G00144 + Acetate (R05917, EC 3.5.1.89). Catalysed by N-acetylglucosaminylphosphatidylinositol deacetylase: 111293471.
3. (GlcN)1 (Ino-P)1 => (GlcN)1 (Ino(acyl)-P)1. G00144 + Palmitoyl-CoA <=> G00145 + CoA (R05918, EC 2.3.-.-). Catalysed by glucosaminylphosphatidylinositol acyltransferase: 111288599.
4. (GlcN)1 (Ino(acyl)-P)1 => (GlcN)1 (Ino(acyl)-P)1 (Man)1. Dolichyl phosphate D-mannose + G00145 <=> Dolichyl phosphate + G00146 (R05919, EC 2.4.1.-). Catalysed by GPI mannosyltransferase 1 subunit M: PNT1 (111314628); GPI mannosyltransferase 1 subunit X: 111304636.
5. (GlcN)1 (Ino(acyl)-P)1 (Man)1 <=> (GlcN)1 (Ino(acyl)-P)1 (Man)2. G00146 + Dolichyl phosphate D-mannose <=> G13128 + Dolichyl phosphate (R12350, EC 2.4.1.-). Catalysed by GPI mannosyltransferase 2: 111276800.
6. (GlcN)1 (Ino(acyl)-P)1 (Man)2 <=> (GlcN)1 (Ino(acyl)-P)1 (Man)2 (EtN)1 (P)1. G13128 + Phosphatidylethanolamine <=> G00148 + 1,2-Diacyl-sn-glycerol (R12351, EC 2.7.-.-). Catalysed by GPI ethanolamine phosphate transferase 1: 111316650.
7. (GlcN)1 (Ino(acyl)-P)1 (Man)2 (EtN)1 (P)1 => (GlcN)1 (Ino(acyl)-P)1 (Man)3 (EtN)1 (P)1. Dolichyl phosphate D-mannose + G00148 <=> Dolichyl phosphate + G00149 (R05922, EC 2.4.1.-). Catalysed by GPI mannosyltransferase 3: 111303398.
8. (GlcN)1 (Ino(acyl)-P)1 (Man)3 (EtN)1 (P)1 => (GlcN)1 (Ino(acyl)-P)1 (Man)3 (EtN)2 (P)2. Phosphatidylethanolamine + G00149 <=> 1,2-Diacyl-sn-glycerol + G13044 (R08107, EC 2.7.-.-). Catalysed by GPI ethanolamine phosphate transferase 2/3 subunit F: 111281257; GPI ethanolamine phosphate transferase 3 subunit O: 111298912.
9. (GlcN)1 (Ino(acyl)-P)1 (Man)3 (EtN)2 (P)2 => (GlcN)1 (Ino(acyl)-P)1 (Man)3 (EtN)3 (P)3. Phosphatidylethanolamine + G13044 <=> 1,2-Diacyl-sn-glycerol + G13152 (R12702, EC 2.7.-.-). Catalysed by GPI ethanolamine phosphate transferase 2/3 subunit F: 111281257; ethanolamine phosphate transferase 2 subunit G: 111291660.

## Further reactions
  C22970 => C22971. C22970 + H2O <=> C22971 + Hexadecanoic acid (R13398, EC 3.-.-.-). Catalysed by GPI inositol-deacylase: 111299544.
  (GlcN)1 (Ino(acyl)-P)1 (Man)4 (EtN)1 (P)1 + Phosphatidylethanolamine => (GlcN)1 (Ino(acyl)-P)1 (Man)4 (EtN)2 (P)2. Phosphatidylethanolamine + G00140 <=> 1,2-Diacyl-sn-glycerol + G00141 (R05923, EC 2.7.-.-). Catalysed by GPI ethanolamine phosphate transferase 2/3 subunit F: 111281257; GPI ethanolamine phosphate transferase 3 subunit O: 111298912.
  (GlcN)1 (Ino(acyl)-P)1 (Man)4 (EtN)2 (P)2 + Phosphatidylethanolamine => (GlcN)1 (Ino(acyl)-P)1 (Man)4 (EtN)3 (P)3. Phosphatidylethanolamine + G00141 <=> 1,2-Diacyl-sn-glycerol + G00151 (R05924, EC 2.7.-.-). Catalysed by GPI ethanolamine phosphate transferase 2/3 subunit F: 111281257; ethanolamine phosphate transferase 2 subunit G: 111291660.
  C22972 => Hexadecanoic acid + C22966. C22972 + H2O <=> C22966 + Hexadecanoic acid (R12687, EC 3.-.-.-). Catalysed by GPI inositol-deacylase: 111299544.
  Cerotoyl-CoA + C22967 => C22968. C22967 + Cerotoyl-CoA <=> C22968 + CoA (R13397). Catalysed by membrane-bound O-acyltransferase GUP1_2: 111310434.

## Other genes on the map
  111292503: GPI-anchor transamidase subunit GAA1 [K05289]
  111305428: GPI transamidase component PIG-S-like [K05291]
  111295563: GPI-anchor transamidase subunit U [K05293]
